Organism: Micromonas commoda
Source: MapMan bin assignment (PLAZA 5.0)

Protease (2):
MCO11G485 MCO01G225

Peptidase (1):
MCO11G711

MapMan bin: Protein homeostasis > ubiquitin-proteasome system > ubiquitin-fold protein deconjugation > SUMO deconjugation
Identifier: 19.2.3.2
Parent bin: Protein homeostasis > ubiquitin-proteasome system > ubiquitin-fold protein deconjugation
Child terms with annotated genes: Protein homeostasis > ubiquitin-proteasome system > ubiquitin-fold protein deconjugation > SUMO deconjugation > protease (ELS) (2); Protein homeostasis > ubiquitin-proteasome system > ubiquitin-fold protein deconjugation > SUMO deconjugation > peptidase (DeSI) (1)
